EMBL GEMs Acetobacter senegalensis 108B: Vitamins and Cofactor Biosynthesis
Organism: Acetobacter senegalensis 108B
6 reactions and 3 genes.
The model file names no subsystems; reactions are grouped by the subsystem or pathway that their identifiers have in BiGG, VMH, KEGG or MetaCyc, so a group may be only a fragment of its pathway.

reaction | equation | compartment | EC | gene rule | PMID
CPPPGOAN2: Oxygen Independent coproporphyrinogen-III oxidase | 2 S-Adenosyl-L-methionine + Coproporphyrinogen III + 2 NADPH + 2 Ferredoxin (oxidized form 4:2) => 2 CO2 + 2 5'-Deoxyadenosine + 2 H+ + 2 L-Methionine + 2 NADP+ + Protoporphyrinogen IX + 2 Ferredoxin (reduced form 4:2) | cytosol | - | hemW [WP_058988327_1] | -
HMPK2: Hydroxymethylpyrimidine kinase (CTP) | 4-Amino-5-hydroxymethyl-2-methylpyrimidine + CTP => 4-Amino-2-methyl-5-phosphomethylpyrimidine + CDP + H+ | cytosol | - | thiD [WP_058989226_1] | -
HMPK3: Hydroxymethylpyrimidine kinase (UTP) | 4-Amino-5-hydroxymethyl-2-methylpyrimidine + UTP => 4-Amino-2-methyl-5-phosphomethylpyrimidine + H+ + UDP | cytosol | - | thiD [WP_058989226_1] | -
HMPK4: Hydroxymethylpyrimidine kinase (GTP) | 4-Amino-5-hydroxymethyl-2-methylpyrimidine + GTP => 4-Amino-2-methyl-5-phosphomethylpyrimidine + GDP + H+ | cytosol | - | thiD [WP_058989226_1] | -
MTHFR: 5,10-methylenetetrahydrofolate reductase (FADH2) | FADH2 + H+ + 5,10-Methylenetetrahydrofolate => 5-Methyltetrahydrofolate + FAD | cytosol | 1.7.99.5 | - | -
PPNCL: Phosphopantothenate-cysteine ligase | D-4'-Phosphopantothenate + CTP + L-Cysteine => N-((R)-4-Phosphopantothenoyl)-L-cysteine + CDP + H+ + Phosphate | cytosol | 6.3.2.5 | coaBC [WP_058988906_1] | -

Genes: hemW, thiD, coaBC